Organism: Chenopodium quinoa
Source: MapMan bin assignment (PLAZA 5.0)

Genes assigned to this bin (2):
- AUR62042521
- LOC110692114 (DNA replication licensing factor MCM2-like)

MapMan bin: Cell cycle organisation > DNA replication > preinitiation > MCM replicative DNA helicase complex > component MCM2
Identifier: 13.2.1.2.1
Parent bin: Cell cycle organisation > DNA replication > preinitiation > MCM replicative DNA helicase complex
